L-tryptophan degradation via kynurenine pathway in Flexivirga oryzae

Class: Amino-acid degradation. Proteins placed by automatic annotation (unreviewed entries).

Sub-pathway: L-kynurenine from L-tryptophan
Step 1 of 2: tryptophan 2,3-dioxygenase (EC 1.13.11.11). Genes: kynA (FHU39_003939, A0A839NC98)
  L-tryptophan + O2 = N-formyl-L-kynurenine [RHEA:24536]
